Secondary metabolism > terpenoids > methylerythritol phosphate (MEP) pathway > 4-hydroxy-3-methylbut-2-enyl diphosphate reductase
Vanilla planifolia, MapMan bin assignment (PLAZA 5.0)

Identifier: 9.1.2.8
Parent bin: Secondary metabolism > terpenoids > methylerythritol phosphate (MEP) pathway

Genes assigned to this bin (1):
- HPP92_007695
